# Retnlg
Organism: Mus musculus (translated from human by orthology)
Identifier: Q8K426
Protein name: Resistin-like gamma

Regulation collected from pathway and interaction resources:
Spdef (SAM pointed domain-containing Ets transcription factor) induces transcription of Retnlg [TRRUST; PMID 19786015]